Organism: Dyadobacter psychrophilus. Proteins placed by automatic annotation (unreviewed entries).

Sub-pathway: 2-amino-4-hydroxy-6-hydroxymethyl-7,8-dihydropteridine diphosphate from 7,8-dihydroneopterin triphosphate
Step 3 of 4: dihydroneopterin aldolase (EC 4.1.2.25). Genes: SAMN05660293_03605 (A0A1T5FZ94)
  7,8-dihydroneopterin = 6-hydroxymethyl-7,8-dihydropterin + glycolaldehyde [RHEA:10540]

Sub-pathway: 5,6,7,8-tetrahydrofolate from 7,8-dihydrofolate
Step 1 of 1: dihydrofolate reductase (EC 1.5.1.3). Genes: SAMN05660293_01103 (A0A1T5CCB9), SAMN05660293_04631 (A0A1T5GYZ5)
  (6S)-5,6,7,8-tetrahydrofolate + NADP(+) = 7,8-dihydrofolate + NADPH + H(+) [RHEA:15009]

Not placed at a step:
Other members. Genes: SAMN05660293_04253 (A0A1T5GQ89)

Pathway: tetrahydrofolate biosynthesis (cofactor biosynthesis) in Dyadobacter psychrophilus.
